Regulon: Rsa1.0_09451.1_g00001.1 targets
Species: Raphanus sativus
Database: PlantRegMap
Method: promoter motif matches that lie in conserved elements or pass the FunTFBS conservation filter

Targets with a functional binding site (FunTFBS) (89):
Rsa1.0_00003.1_g00046.1, Rsa1.0_00008.1_g00029.1, Rsa1.0_00020.1_g00006.1, Rsa1.0_00037.1_g00016.1, Rsa1.0_00045.1_g00030.1, Rsa1.0_00052.1_g00013.1, Rsa1.0_00087.1_g00071.1, Rsa1.0_00098.1_g00006.1, Rsa1.0_00099.1_g00006.1, Rsa1.0_00108.1_g00052.1, Rsa1.0_00117.1_g00004.1, Rsa1.0_00126.1_g00018.1, Rsa1.0_00132.1_g00023.1, Rsa1.0_00145.1_g00030.1, Rsa1.0_00152.1_g00050.1, Rsa1.0_00158.1_g00020.1, Rsa1.0_00160.1_g00028.1, Rsa1.0_00168.1_g00015.1, Rsa1.0_00192.1_g00011.1, Rsa1.0_00193.1_g00021.1, Rsa1.0_00198.1_g00017.1, Rsa1.0_00200.1_g00018.1, Rsa1.0_00200.1_g00027.1, Rsa1.0_00215.1_g00023.1, Rsa1.0_00260.1_g00010.1,
Rsa1.0_00293.1_g00033.1, Rsa1.0_00300.1_g00017.1, Rsa1.0_00301.1_g00053.1, Rsa1.0_00327.1_g00001.1, Rsa1.0_00339.1_g00012.1, Rsa1.0_00348.1_g00018.1, Rsa1.0_00423.1_g00012.1, Rsa1.0_00478.1_g00009.1, Rsa1.0_00593.1_g00021.1, Rsa1.0_00593.1_g00022.1, Rsa1.0_00611.1_g00002.1, Rsa1.0_00625.1_g00011.1, Rsa1.0_00720.1_g00003.1, Rsa1.0_00779.1_g00006.1, Rsa1.0_00787.1_g00003.1, Rsa1.0_00813.1_g00019.1, Rsa1.0_00873.1_g00006.1, Rsa1.0_00880.1_g00011.1, Rsa1.0_00880.1_g00012.1, Rsa1.0_00910.1_g00004.1, Rsa1.0_00969.1_g00001.1, Rsa1.0_01025.1_g00003.1, Rsa1.0_01087.1_g00008.1, Rsa1.0_01175.1_g00002.1, Rsa1.0_01182.1_g00002.1,
Rsa1.0_01283.1_g00007.1, Rsa1.0_01351.1_g00003.1, Rsa1.0_01372.1_g00006.1, Rsa1.0_01379.1_g00006.1, Rsa1.0_01563.1_g00002.1, Rsa1.0_01660.1_g00003.1, Rsa1.0_01707.1_g00005.1, Rsa1.0_01879.1_g00001.1, Rsa1.0_01883.1_g00002.1, Rsa1.0_02159.1_g00005.1, Rsa1.0_02196.1_g00002.1, Rsa1.0_02406.1_g00004.1, Rsa1.0_02452.1_g00007.1, Rsa1.0_02595.1_g00003.1, Rsa1.0_02663.1_g00007.1, Rsa1.0_02756.1_g00004.1, Rsa1.0_02848.1_g00003.1, Rsa1.0_02981.1_g00002.1, Rsa1.0_03029.1_g00001.1, Rsa1.0_03032.1_g00005.1, Rsa1.0_03083.1_g00001.1, Rsa1.0_03201.1_g00001.1, Rsa1.0_03326.1_g00001.1, Rsa1.0_03402.1_g00001.1, Rsa1.0_03682.1_g00001.1,
Rsa1.0_03702.1_g00001.1, Rsa1.0_03738.1_g00005.1, Rsa1.0_03892.1_g00001.1, Rsa1.0_03892.1_g00002.1, Rsa1.0_04005.1_g00004.1, Rsa1.0_04360.1_g00003.1, Rsa1.0_04608.1_g00002.1, Rsa1.0_04938.1_g00001.1, Rsa1.0_04940.1_g00001.1, Rsa1.0_04940.1_g00002.1, Rsa1.0_05042.1_g00003.1, Rsa1.0_05042.1_g00004.1, Rsa1.0_05384.1_g00001.1, Rsa1.0_05755.1_g00002.1

Targets with a motif in a conserved element (622):
Rsa1.0_00001.1_g00022.1, Rsa1.0_00001.1_g00054.1, Rsa1.0_00005.1_g00026.1, Rsa1.0_00006.1_g00052.1, Rsa1.0_00008.1_g00019.1, Rsa1.0_00008.1_g00022.1, Rsa1.0_00008.1_g00027.1, Rsa1.0_00008.1_g00032.1, Rsa1.0_00009.1_g00023.1, Rsa1.0_00010.1_g00005.1, Rsa1.0_00011.1_g00010.1, Rsa1.0_00015.1_g00058.1, Rsa1.0_00015.1_g00060.1, Rsa1.0_00015.1_g00061.1, Rsa1.0_00015.1_g00062.1, Rsa1.0_00016.1_g00041.1, Rsa1.0_00016.1_g00097.1, Rsa1.0_00016.1_g00126.1, Rsa1.0_00017.1_g00058.1, Rsa1.0_00017.1_g00137.1, Rsa1.0_00018.1_g00063.1, Rsa1.0_00019.1_g00032.1, Rsa1.0_00021.1_g00006.1, Rsa1.0_00021.1_g00024.1, Rsa1.0_00021.1_g00037.1,
Rsa1.0_00022.1_g00013.1, Rsa1.0_00022.1_g00021.1, Rsa1.0_00024.1_g00012.1, Rsa1.0_00024.1_g00026.1, Rsa1.0_00025.1_g00021.1, Rsa1.0_00026.1_g00032.1, Rsa1.0_00026.1_g00049.1, Rsa1.0_00027.1_g00042.1, Rsa1.0_00027.1_g00056.1, Rsa1.0_00028.1_g00055.1, Rsa1.0_00029.1_g00010.1, Rsa1.0_00030.1_g00017.1, Rsa1.0_00030.1_g00042.1, Rsa1.0_00031.1_g00027.1, Rsa1.0_00033.1_g00009.1, Rsa1.0_00034.1_g00006.1, Rsa1.0_00034.1_g00033.1, Rsa1.0_00036.1_g00026.1, Rsa1.0_00040.1_g00004.1, Rsa1.0_00040.1_g00023.1, Rsa1.0_00041.1_g00003.1, Rsa1.0_00041.1_g00005.1, Rsa1.0_00041.1_g00008.1, Rsa1.0_00045.1_g00070.1, Rsa1.0_00050.1_g00001.1,
Rsa1.0_00053.1_g00016.1, Rsa1.0_00055.1_g00014.1, Rsa1.0_00055.1_g00016.1, Rsa1.0_00055.1_g00017.1, Rsa1.0_00056.1_g00029.1, Rsa1.0_00058.1_g00003.1, Rsa1.0_00058.1_g00013.1, Rsa1.0_00058.1_g00025.1, Rsa1.0_00060.1_g00015.1, Rsa1.0_00060.1_g00057.1, Rsa1.0_00063.1_g00029.1, Rsa1.0_00064.1_g00014.1, Rsa1.0_00065.1_g00042.1, Rsa1.0_00067.1_g00035.1, Rsa1.0_00071.1_g00010.1, Rsa1.0_00075.1_g00009.1, Rsa1.0_00075.1_g00025.1, Rsa1.0_00075.1_g00026.1, Rsa1.0_00082.1_g00028.1, Rsa1.0_00082.1_g00035.1, Rsa1.0_00083.1_g00003.1, Rsa1.0_00083.1_g00025.1, Rsa1.0_00085.1_g00018.1, Rsa1.0_00086.1_g00019.1, Rsa1.0_00086.1_g00024.1,
Rsa1.0_00087.1_g00004.1, Rsa1.0_00087.1_g00018.1, Rsa1.0_00087.1_g00019.1, Rsa1.0_00087.1_g00107.1, Rsa1.0_00088.1_g00004.1, Rsa1.0_00089.1_g00046.1, Rsa1.0_00089.1_g00055.1, Rsa1.0_00090.1_g00026.1, Rsa1.0_00092.1_g00035.1, Rsa1.0_00092.1_g00073.1, Rsa1.0_00093.1_g00048.1, Rsa1.0_00094.1_g00016.1, Rsa1.0_00094.1_g00023.1, Rsa1.0_00098.1_g00004.1, Rsa1.0_00098.1_g00023.1, Rsa1.0_00099.1_g00007.1, Rsa1.0_00099.1_g00022.1, Rsa1.0_00101.1_g00011.1, Rsa1.0_00104.1_g00051.1, Rsa1.0_00107.1_g00003.1, Rsa1.0_00107.1_g00028.1, Rsa1.0_00108.1_g00059.1, Rsa1.0_00108.1_g00060.1, Rsa1.0_00108.1_g00072.1, Rsa1.0_00108.1_g00077.1,
Rsa1.0_00108.1_g00078.1, Rsa1.0_00111.1_g00020.1, Rsa1.0_00111.1_g00039.1, Rsa1.0_00112.1_g00028.1, Rsa1.0_00115.1_g00016.1, Rsa1.0_00115.1_g00025.1, Rsa1.0_00116.1_g00038.1, Rsa1.0_00118.1_g00017.1, Rsa1.0_00121.1_g00020.1, Rsa1.0_00123.1_g00027.1, Rsa1.0_00123.1_g00028.1, Rsa1.0_00123.1_g00033.1, Rsa1.0_00123.1_g00035.1, Rsa1.0_00123.1_g00050.1, Rsa1.0_00128.1_g00006.1, Rsa1.0_00128.1_g00029.1, Rsa1.0_00129.1_g00016.1, Rsa1.0_00131.1_g00039.1, Rsa1.0_00132.1_g00011.1, Rsa1.0_00132.1_g00017.1, Rsa1.0_00144.1_g00016.1, Rsa1.0_00144.1_g00017.1, Rsa1.0_00153.1_g00041.1, Rsa1.0_00154.1_g00033.1, Rsa1.0_00156.1_g00008.1,
Rsa1.0_00157.1_g00020.1, Rsa1.0_00158.1_g00013.1, Rsa1.0_00161.1_g00020.1, Rsa1.0_00161.1_g00037.1, Rsa1.0_00170.1_g00027.1, Rsa1.0_00178.1_g00026.1, Rsa1.0_00178.1_g00027.1, Rsa1.0_00179.1_g00001.1, Rsa1.0_00181.1_g00015.1, Rsa1.0_00182.1_g00009.1, Rsa1.0_00185.1_g00015.1, Rsa1.0_00191.1_g00015.1, Rsa1.0_00193.1_g00029.1, Rsa1.0_00202.1_g00002.1, Rsa1.0_00202.1_g00004.1, Rsa1.0_00204.1_g00022.1, Rsa1.0_00210.1_g00006.1, Rsa1.0_00216.1_g00009.1, Rsa1.0_00217.1_g00007.1, Rsa1.0_00220.1_g00013.1, Rsa1.0_00220.1_g00014.1, Rsa1.0_00221.1_g00002.1, Rsa1.0_00226.1_g00017.1, Rsa1.0_00228.1_g00002.1, Rsa1.0_00228.1_g00009.1,
Rsa1.0_00237.1_g00036.1, Rsa1.0_00242.1_g00014.1, Rsa1.0_00248.1_g00006.1, Rsa1.0_00248.1_g00011.1, Rsa1.0_00250.1_g00013.1, Rsa1.0_00251.1_g00033.1, Rsa1.0_00252.1_g00012.1, Rsa1.0_00262.1_g00019.1, Rsa1.0_00265.1_g00010.1, Rsa1.0_00269.1_g00027.1, Rsa1.0_00269.1_g00029.1, Rsa1.0_00269.1_g00043.1, Rsa1.0_00271.1_g00014.1, Rsa1.0_00273.1_g00042.1, Rsa1.0_00275.1_g00016.1, Rsa1.0_00276.1_g00011.1, Rsa1.0_00276.1_g00012.1, Rsa1.0_00277.1_g00011.1, Rsa1.0_00280.1_g00021.1, Rsa1.0_00281.1_g00003.1, Rsa1.0_00281.1_g00011.1, Rsa1.0_00286.1_g00012.1, Rsa1.0_00291.1_g00018.1, Rsa1.0_00300.1_g00008.1, Rsa1.0_00300.1_g00019.1,
Rsa1.0_00300.1_g00020.1, Rsa1.0_00301.1_g00009.1, Rsa1.0_00301.1_g00017.1, Rsa1.0_00302.1_g00023.1, Rsa1.0_00303.1_g00018.1, Rsa1.0_00314.1_g00010.1, Rsa1.0_00323.1_g00035.1, Rsa1.0_00324.1_g00011.1, Rsa1.0_00324.1_g00012.1, Rsa1.0_00329.1_g00015.1, Rsa1.0_00329.1_g00036.1, Rsa1.0_00336.1_g00035.1, Rsa1.0_00336.1_g00036.1, Rsa1.0_00339.1_g00018.1, Rsa1.0_00340.1_g00003.1, Rsa1.0_00340.1_g00034.1, Rsa1.0_00347.1_g00008.1, Rsa1.0_00353.1_g00004.1, Rsa1.0_00354.1_g00011.1, Rsa1.0_00354.1_g00012.1, Rsa1.0_00355.1_g00012.1, Rsa1.0_00356.1_g00007.1, Rsa1.0_00356.1_g00009.1, Rsa1.0_00356.1_g00010.1, Rsa1.0_00360.1_g00016.1,
Rsa1.0_00362.1_g00018.1, Rsa1.0_00370.1_g00012.1, Rsa1.0_00380.1_g00018.1, Rsa1.0_00381.1_g00006.1, Rsa1.0_00383.1_g00002.1, Rsa1.0_00387.1_g00015.1, Rsa1.0_00387.1_g00051.1, Rsa1.0_00392.1_g00012.1, Rsa1.0_00394.1_g00025.1, Rsa1.0_00394.1_g00026.1, Rsa1.0_00398.1_g00012.1, Rsa1.0_00403.1_g00011.1, Rsa1.0_00407.1_g00004.1, Rsa1.0_00409.1_g00002.1, Rsa1.0_00409.1_g00003.1, Rsa1.0_00413.1_g00005.1, Rsa1.0_00413.1_g00012.1, Rsa1.0_00415.1_g00010.1, Rsa1.0_00417.1_g00017.1, Rsa1.0_00423.1_g00014.1, Rsa1.0_00425.1_g00009.1, Rsa1.0_00426.1_g00006.1, Rsa1.0_00426.1_g00014.1, Rsa1.0_00428.1_g00005.1, Rsa1.0_00446.1_g00019.1,
Rsa1.0_00451.1_g00001.1, Rsa1.0_00451.1_g00005.1, Rsa1.0_00451.1_g00006.1, Rsa1.0_00451.1_g00015.1, Rsa1.0_00451.1_g00031.1, Rsa1.0_00451.1_g00032.1, Rsa1.0_00451.1_g00036.1, Rsa1.0_00453.1_g00016.1, Rsa1.0_00454.1_g00008.1, Rsa1.0_00456.1_g00019.1, Rsa1.0_00457.1_g00005.1, Rsa1.0_00460.1_g00007.1, Rsa1.0_00460.1_g00015.1, Rsa1.0_00470.1_g00009.1, Rsa1.0_00476.1_g00028.1, Rsa1.0_00480.1_g00018.1, Rsa1.0_00486.1_g00001.1, Rsa1.0_00490.1_g00002.1, Rsa1.0_00493.1_g00008.1, Rsa1.0_00497.1_g00008.1, Rsa1.0_00498.1_g00010.1, Rsa1.0_00504.1_g00012.1, Rsa1.0_00507.1_g00013.1, Rsa1.0_00510.1_g00009.1, Rsa1.0_00512.1_g00021.1,
Rsa1.0_00519.1_g00009.1, Rsa1.0_00524.1_g00005.1, Rsa1.0_00527.1_g00011.1, Rsa1.0_00540.1_g00005.1, Rsa1.0_00540.1_g00011.1, Rsa1.0_00541.1_g00014.1, Rsa1.0_00543.1_g00011.1, Rsa1.0_00543.1_g00015.1, Rsa1.0_00543.1_g00016.1, Rsa1.0_00551.1_g00006.1, Rsa1.0_00556.1_g00042.1, Rsa1.0_00561.1_g00005.1, Rsa1.0_00564.1_g00007.1, Rsa1.0_00564.1_g00019.1, Rsa1.0_00575.1_g00009.1, Rsa1.0_00575.1_g00015.1, Rsa1.0_00576.1_g00011.1, Rsa1.0_00579.1_g00007.1, Rsa1.0_00580.1_g00008.1, Rsa1.0_00593.1_g00001.1, Rsa1.0_00593.1_g00011.1, Rsa1.0_00593.1_g00015.1, Rsa1.0_00598.1_g00004.1, Rsa1.0_00604.1_g00026.1, Rsa1.0_00606.1_g00007.1,
Rsa1.0_00609.1_g00003.1, Rsa1.0_00611.1_g00004.1, Rsa1.0_00613.1_g00007.1, Rsa1.0_00620.1_g00008.1, Rsa1.0_00621.1_g00004.1, Rsa1.0_00629.1_g00004.1, Rsa1.0_00632.1_g00007.1, Rsa1.0_00632.1_g00022.1, Rsa1.0_00632.1_g00023.1, Rsa1.0_00632.1_g00024.1, Rsa1.0_00632.1_g00026.1, Rsa1.0_00639.1_g00006.1, Rsa1.0_00642.1_g00010.1, Rsa1.0_00672.1_g00002.1, Rsa1.0_00674.1_g00006.1, Rsa1.0_00678.1_g00003.1, Rsa1.0_00683.1_g00007.1, Rsa1.0_00693.1_g00001.1, Rsa1.0_00694.1_g00013.1, Rsa1.0_00694.1_g00014.1, Rsa1.0_00706.1_g00013.1, Rsa1.0_00711.1_g00013.1, Rsa1.0_00713.1_g00011.1, Rsa1.0_00720.1_g00002.1, Rsa1.0_00722.1_g00013.1,
Rsa1.0_00725.1_g00006.1, Rsa1.0_00734.1_g00013.1, Rsa1.0_00734.1_g00014.1, Rsa1.0_00741.1_g00016.1, Rsa1.0_00745.1_g00005.1, Rsa1.0_00766.1_g00007.1, Rsa1.0_00781.1_g00005.1, Rsa1.0_00782.1_g00014.1, Rsa1.0_00793.1_g00006.1, Rsa1.0_00794.1_g00005.1, Rsa1.0_00803.1_g00010.1, Rsa1.0_00811.1_g00005.1, Rsa1.0_00817.1_g00001.1, Rsa1.0_00821.1_g00004.1, Rsa1.0_00823.1_g00009.1, Rsa1.0_00840.1_g00002.1, Rsa1.0_00853.1_g00011.1, Rsa1.0_00854.1_g00003.1, Rsa1.0_00857.1_g00002.1, Rsa1.0_00866.1_g00007.1, Rsa1.0_00867.1_g00008.1, Rsa1.0_00867.1_g00009.1, Rsa1.0_00876.1_g00010.1, Rsa1.0_00894.1_g00013.1, Rsa1.0_00896.1_g00004.1,
Rsa1.0_00900.1_g00002.1, Rsa1.0_00904.1_g00005.1, Rsa1.0_00915.1_g00001.1, Rsa1.0_00915.1_g00012.1, Rsa1.0_00917.1_g00008.1, Rsa1.0_00920.1_g00020.1, Rsa1.0_00920.1_g00029.1, Rsa1.0_00925.1_g00007.1, Rsa1.0_00930.1_g00004.1, Rsa1.0_00938.1_g00004.1, Rsa1.0_00939.1_g00008.1, Rsa1.0_00955.1_g00004.1, Rsa1.0_00959.1_g00006.1, Rsa1.0_00962.1_g00009.1, Rsa1.0_00973.1_g00003.1, Rsa1.0_00977.1_g00018.1, Rsa1.0_00978.1_g00012.1, Rsa1.0_00990.1_g00010.1, Rsa1.0_00991.1_g00011.1, Rsa1.0_01001.1_g00002.1, Rsa1.0_01004.1_g00003.1, Rsa1.0_01004.1_g00004.1, Rsa1.0_01005.1_g00009.1, Rsa1.0_01016.1_g00005.1, Rsa1.0_01016.1_g00006.1,
Rsa1.0_01020.1_g00004.1, Rsa1.0_01021.1_g00007.1, Rsa1.0_01034.1_g00002.1, Rsa1.0_01061.1_g00016.1, Rsa1.0_01079.1_g00001.1, Rsa1.0_01092.1_g00001.1, Rsa1.0_01109.1_g00002.1, Rsa1.0_01117.1_g00008.1, Rsa1.0_01138.1_g00006.1, Rsa1.0_01146.1_g00010.1, Rsa1.0_01149.1_g00017.1, Rsa1.0_01149.1_g00018.1, Rsa1.0_01149.1_g00019.1, Rsa1.0_01185.1_g00020.1, Rsa1.0_01190.1_g00005.1, Rsa1.0_01199.1_g00005.1, Rsa1.0_01217.1_g00002.1, Rsa1.0_01221.1_g00009.1, Rsa1.0_01223.1_g00004.1, Rsa1.0_01230.1_g00002.1, Rsa1.0_01230.1_g00004.1, Rsa1.0_01239.1_g00004.1, Rsa1.0_01241.1_g00004.1, Rsa1.0_01242.1_g00001.1, Rsa1.0_01242.1_g00002.1,
Rsa1.0_01243.1_g00011.1, Rsa1.0_01283.1_g00009.1, Rsa1.0_01283.1_g00010.1, Rsa1.0_01285.1_g00004.1, Rsa1.0_01285.1_g00005.1, Rsa1.0_01296.1_g00005.1, Rsa1.0_01309.1_g00001.1, Rsa1.0_01338.1_g00009.1, Rsa1.0_01344.1_g00010.1, Rsa1.0_01344.1_g00011.1, Rsa1.0_01356.1_g00001.1, Rsa1.0_01356.1_g00006.1, Rsa1.0_01393.1_g00006.1, Rsa1.0_01400.1_g00003.1, Rsa1.0_01400.1_g00005.1, Rsa1.0_01412.1_g00005.1, Rsa1.0_01422.1_g00004.1, Rsa1.0_01430.1_g00012.1, Rsa1.0_01434.1_g00007.1, Rsa1.0_01448.1_g00011.1, Rsa1.0_01466.1_g00004.1, Rsa1.0_01473.1_g00009.1, Rsa1.0_01474.1_g00004.1, Rsa1.0_01484.1_g00004.1, Rsa1.0_01498.1_g00004.1,
Rsa1.0_01514.1_g00009.1, Rsa1.0_01523.1_g00004.1, Rsa1.0_01525.1_g00005.1, Rsa1.0_01531.1_g00003.1, Rsa1.0_01537.1_g00009.1, Rsa1.0_01537.1_g00010.1, Rsa1.0_01549.1_g00008.1, Rsa1.0_01550.1_g00005.1, Rsa1.0_01553.1_g00011.1, Rsa1.0_01556.1_g00001.1, Rsa1.0_01569.1_g00006.1, Rsa1.0_01575.1_g00004.1, Rsa1.0_01591.1_g00003.1, Rsa1.0_01595.1_g00006.1, Rsa1.0_01600.1_g00009.1, Rsa1.0_01600.1_g00010.1, Rsa1.0_01612.1_g00009.1, Rsa1.0_01628.1_g00007.1, Rsa1.0_01632.1_g00005.1, Rsa1.0_01644.1_g00002.1, Rsa1.0_01645.1_g00003.1, Rsa1.0_01656.1_g00008.1, Rsa1.0_01666.1_g00006.1, Rsa1.0_01667.1_g00009.1, Rsa1.0_01670.1_g00005.1,
Rsa1.0_01674.1_g00002.1, Rsa1.0_01674.1_g00003.1, Rsa1.0_01674.1_g00004.1, Rsa1.0_01677.1_g00002.1, Rsa1.0_01696.1_g00008.1, Rsa1.0_01696.1_g00009.1, Rsa1.0_01704.1_g00004.1, Rsa1.0_01722.1_g00004.1, Rsa1.0_01733.1_g00004.1, Rsa1.0_01740.1_g00004.1, Rsa1.0_01740.1_g00006.1, Rsa1.0_01753.1_g00011.1, Rsa1.0_01760.1_g00006.1, Rsa1.0_01769.1_g00006.1, Rsa1.0_01819.1_g00008.1, Rsa1.0_01829.1_g00002.1, Rsa1.0_01839.1_g00001.1, Rsa1.0_01853.1_g00006.1, Rsa1.0_01855.1_g00003.1, Rsa1.0_01874.1_g00005.1, Rsa1.0_01883.1_g00006.1, Rsa1.0_01887.1_g00006.1, Rsa1.0_01907.1_g00005.1, Rsa1.0_01923.1_g00001.1, Rsa1.0_01926.1_g00003.1,
Rsa1.0_01926.1_g00004.1, Rsa1.0_01931.1_g00005.1, Rsa1.0_01947.1_g00001.1, Rsa1.0_01970.1_g00001.1, Rsa1.0_02019.1_g00002.1, Rsa1.0_02020.1_g00012.1, Rsa1.0_02020.1_g00013.1, Rsa1.0_02028.1_g00006.1, Rsa1.0_02099.1_g00005.1, Rsa1.0_02125.1_g00008.1, Rsa1.0_02130.1_g00003.1, Rsa1.0_02142.1_g00006.1, Rsa1.0_02157.1_g00005.1, Rsa1.0_02165.1_g00006.1, Rsa1.0_02177.1_g00006.1, Rsa1.0_02213.1_g00006.1, Rsa1.0_02221.1_g00009.1, Rsa1.0_02223.1_g00003.1, Rsa1.0_02224.1_g00004.1, Rsa1.0_02235.1_g00005.1, Rsa1.0_02250.1_g00001.1, Rsa1.0_02253.1_g00004.1, Rsa1.0_02254.1_g00001.1, Rsa1.0_02266.1_g00001.1, Rsa1.0_02269.1_g00003.1,
Rsa1.0_02281.1_g00014.1, Rsa1.0_02314.1_g00005.1, Rsa1.0_02316.1_g00002.1, Rsa1.0_02316.1_g00003.1, Rsa1.0_02348.1_g00004.1, Rsa1.0_02375.1_g00002.1, Rsa1.0_02386.1_g00003.1, Rsa1.0_02386.1_g00006.1, Rsa1.0_02394.1_g00001.1, Rsa1.0_02398.1_g00004.1, Rsa1.0_02400.1_g00001.1, Rsa1.0_02420.1_g00003.1, Rsa1.0_02426.1_g00005.1, Rsa1.0_02430.1_g00003.1, Rsa1.0_02433.1_g00012.1, Rsa1.0_02456.1_g00003.1, Rsa1.0_02458.1_g00002.1, Rsa1.0_02463.1_g00002.1, Rsa1.0_02524.1_g00001.1, Rsa1.0_02544.1_g00005.1, Rsa1.0_02598.1_g00002.1, Rsa1.0_02605.1_g00010.1, Rsa1.0_02625.1_g00012.1, Rsa1.0_02639.1_g00001.1, Rsa1.0_02672.1_g00007.1,
Rsa1.0_02682.1_g00001.1, Rsa1.0_02721.1_g00001.1, Rsa1.0_02722.1_g00002.1, Rsa1.0_02727.1_g00005.1, Rsa1.0_02730.1_g00002.1, Rsa1.0_02766.1_g00003.1, Rsa1.0_02782.1_g00003.1, Rsa1.0_02811.1_g00003.1, Rsa1.0_02816.1_g00004.1, Rsa1.0_02820.1_g00001.1, Rsa1.0_02827.1_g00005.1, Rsa1.0_02842.1_g00001.1, Rsa1.0_02853.1_g00008.1, Rsa1.0_02876.1_g00006.1, Rsa1.0_02896.1_g00004.1, Rsa1.0_02896.1_g00005.1, Rsa1.0_02905.1_g00001.1, Rsa1.0_02908.1_g00001.1, Rsa1.0_02931.1_g00008.1, Rsa1.0_02954.1_g00002.1, Rsa1.0_02985.1_g00001.1, Rsa1.0_03107.1_g00006.1, Rsa1.0_03111.1_g00004.1, Rsa1.0_03120.1_g00002.1, Rsa1.0_03123.1_g00005.1,
Rsa1.0_03143.1_g00002.1, Rsa1.0_03153.1_g00003.1, Rsa1.0_03158.1_g00002.1, Rsa1.0_03188.1_g00006.1, Rsa1.0_03229.1_g00003.1, Rsa1.0_03244.1_g00001.1, Rsa1.0_03249.1_g00006.1, Rsa1.0_03314.1_g00004.1, Rsa1.0_03347.1_g00004.1, Rsa1.0_03462.1_g00003.1, Rsa1.0_03558.1_g00001.1, Rsa1.0_03572.1_g00007.1, Rsa1.0_03590.1_g00001.1, Rsa1.0_03631.1_g00006.1, Rsa1.0_03662.1_g00002.1, Rsa1.0_03673.1_g00005.1, Rsa1.0_03674.1_g00004.1, Rsa1.0_03711.1_g00003.1, Rsa1.0_03768.1_g00007.1, Rsa1.0_03776.1_g00001.1, Rsa1.0_03781.1_g00003.1, Rsa1.0_03856.1_g00003.1, Rsa1.0_03860.1_g00002.1, Rsa1.0_03898.1_g00002.1, Rsa1.0_03957.1_g00002.1,
Rsa1.0_03963.1_g00004.1, Rsa1.0_03977.1_g00001.1, Rsa1.0_04126.1_g00002.1, Rsa1.0_04126.1_g00004.1, Rsa1.0_04161.1_g00003.1, Rsa1.0_04184.1_g00003.1, Rsa1.0_04201.1_g00002.1, Rsa1.0_04207.1_g00002.1, Rsa1.0_04209.1_g00002.1, Rsa1.0_04258.1_g00001.1, Rsa1.0_04288.1_g00001.1, Rsa1.0_04288.1_g00005.1, Rsa1.0_04411.1_g00006.1, Rsa1.0_04470.1_g00003.1, Rsa1.0_04519.1_g00003.1, Rsa1.0_04574.1_g00001.1, Rsa1.0_04627.1_g00001.1, Rsa1.0_04629.1_g00003.1, Rsa1.0_04716.1_g00002.1, Rsa1.0_04760.1_g00004.1, Rsa1.0_04783.1_g00001.1, Rsa1.0_04786.1_g00002.1, Rsa1.0_04805.1_g00001.1, Rsa1.0_04835.1_g00001.1, Rsa1.0_04894.1_g00003.1,
Rsa1.0_04894.1_g00004.1, Rsa1.0_04896.1_g00002.1, Rsa1.0_04999.1_g00003.1, Rsa1.0_05019.1_g00003.1, Rsa1.0_05027.1_g00003.1, Rsa1.0_05126.1_g00001.1, Rsa1.0_05139.1_g00003.1, Rsa1.0_05168.1_g00001.1, Rsa1.0_05173.1_g00004.1, Rsa1.0_05184.1_g00004.1, Rsa1.0_05250.1_g00003.1, Rsa1.0_05367.1_g00002.1, Rsa1.0_05399.1_g00001.1, Rsa1.0_05410.1_g00003.1, Rsa1.0_05410.1_g00004.1, Rsa1.0_05411.1_g00003.1, Rsa1.0_05429.1_g00001.1, Rsa1.0_05499.1_g00003.1, Rsa1.0_05517.1_g00001.1, Rsa1.0_05542.1_g00002.1, Rsa1.0_05545.1_g00004.1, Rsa1.0_05550.1_g00001.1, Rsa1.0_05571.1_g00002.1, Rsa1.0_05636.1_g00001.1, Rsa1.0_05661.1_g00001.1,
Rsa1.0_05662.1_g00001.1, Rsa1.0_05675.1_g00002.1, Rsa1.0_05689.1_g00002.1, Rsa1.0_05819.1_g00002.1, Rsa1.0_05876.1_g00002.1, Rsa1.0_06021.1_g00003.1, Rsa1.0_06041.1_g00001.1, Rsa1.0_06049.1_g00001.1, Rsa1.0_06111.1_g00001.1, Rsa1.0_06124.1_g00004.1, Rsa1.0_06160.1_g00003.1, Rsa1.0_06177.1_g00002.1, Rsa1.0_06181.1_g00001.1, Rsa1.0_06253.1_g00001.1, Rsa1.0_06303.1_g00003.1, Rsa1.0_06471.1_g00002.1, Rsa1.0_06488.1_g00001.1, Rsa1.0_06488.1_g00002.1, Rsa1.0_06649.1_g00003.1, Rsa1.0_06759.1_g00002.1, Rsa1.0_06781.1_g00002.1, Rsa1.0_06978.1_g00001.1
